A KEGG organism pathway
Organism: Methylomonas koyamae (Prokaryotes > Bacteria > other Gammaproteobacteria > Methylomonas)
Derived from the reference map by orthology, which does not show that the pathway is active here.

## Reactions
- UDP-N-acetyl-alpha-D-glucosamine => UDP-N-acetyl-3-(1-carboxyvinyl)-D-glucosamine. Phosphoenolpyruvate + UDP-N-acetyl-alpha-D-glucosamine <=> UDP-N-acetyl-3-(1-carboxyvinyl)-D-glucosamine + Orthophosphate (R00660, EC 2.5.1.7). Catalysed by UDP-N-acetylglucosamine 1-carboxyvinyltransferase: MKLM6_3918.
- UDP-N-acetyl-3-(1-carboxyvinyl)-D-glucosamine => UDP-N-acetylmuramate. UDP-N-acetylmuramate + NAD+ <=> UDP-N-acetyl-3-(1-carboxyvinyl)-D-glucosamine + NADH + H+ (R03191, EC 1.3.1.98). Catalysed by UDP-N-acetylmuramate dehydrogenase: MKLM6_4031.
- UDP-N-acetylmuramate => UDP-N-acetylmuramoyl-L-alanine. ATP + UDP-N-acetylmuramate + L-Alanine <=> ADP + Orthophosphate + UDP-N-acetylmuramoyl-L-alanine (R03193, EC 6.3.2.8). Catalysed by UDP-N-acetylmuramate--alanine ligase: MKLM6_4030.
- UDP-N-acetylmuramoyl-L-alanine => UDP-N-acetylmuramoyl-L-alanyl-D-glutamate. ATP + UDP-N-acetylmuramoyl-L-alanine + D-Glutamate <=> ADP + Orthophosphate + UDP-N-acetylmuramoyl-L-alanyl-D-glutamate (R02783, EC 6.3.2.9). Catalysed by UDP-N-acetylmuramoylalanine--D-glutamate ligase: MKLM6_4027.
- UDP-N-acetylmuramoyl-L-alanyl-gamma-D-glutamyl-L-lysine + D-Alanyl-D-alanine => UDPMurNAc(oyl-L-Ala-D-gamma-Glu-L-Lys-D-Ala-D-Ala). ATP + UDP-N-acetylmuramoyl-L-alanyl-gamma-D-glutamyl-L-lysine + D-Alanyl-D-alanine <=> ADP + Orthophosphate + UDPMurNAc(oyl-L-Ala-D-gamma-Glu-L-Lys-D-Ala-D-Ala) (R04573, EC 6.3.2.10). Catalysed by UDP-N-acetylmuramoyl-tripeptide--D-alanyl-D-alanine ligase: MKLM6_4025.
- UDPMurNAc(oyl-L-Ala-D-gamma-Glu-L-Lys-D-Ala-D-Ala) + di-trans,poly-cis-Undecaprenyl phosphate => MurAc(oyl-L-Ala-D-gamma-Glu-L-Lys-D-Ala-D-Ala)-diphospho-undecaprenol. UDPMurNAc(oyl-L-Ala-D-gamma-Glu-L-Lys-D-Ala-D-Ala) + di-trans,poly-cis-Undecaprenyl phosphate <=> UMP + MurAc(oyl-L-Ala-D-gamma-Glu-L-Lys-D-Ala-D-Ala)-diphospho-undecaprenol (R05629, EC 2.7.8.13). Catalysed by phospho-N-acetylmuramoyl-pentapeptide-transferase: MKLM6_4026.
- MurAc(oyl-L-Ala-D-gamma-Glu-L-Lys-D-Ala-D-Ala)-diphospho-undecaprenol => Undecaprenyl-diphospho-N-acetylmuramoyl-(N-acetylglucosamine)-L-alanyl-gamma-D-glutamyl-L-lysyl-D-alanyl-D-alanine. MurAc(oyl-L-Ala-D-gamma-Glu-L-Lys-D-Ala-D-Ala)-diphospho-undecaprenol + UDP-N-acetyl-alpha-D-glucosamine <=> Undecaprenyl-diphospho-N-acetylmuramoyl-(N-acetylglucosamine)-L-alanyl-gamma-D-glutamyl-L-lysyl-D-alanyl-D-alanine + UDP (R05662, EC 2.4.1.227). Catalysed by UDP-N-acetylglucosamine--N-acetylmuramyl-(pentapeptide) pyrophosphoryl-undecaprenol N-acetylglucosamine transferase: MKLM6_4029.
- UDP-N-acetylmuramoyl-L-alanyl-D-glutamate => UDP-N-acetylmuramoyl-L-alanyl-gamma-D-glutamyl-meso-2,6-diaminopimelate. ATP + UDP-N-acetylmuramoyl-L-alanyl-D-glutamate + meso-2,6-Diaminoheptanedioate <=> ADP + Orthophosphate + UDP-N-acetylmuramoyl-L-alanyl-gamma-D-glutamyl-meso-2,6-diaminopimelate (R02788, EC 6.3.2.13). Catalysed by UDP-N-acetylmuramoyl-L-alanyl-D-glutamate--2,6-diaminopimelate ligase: MKLM6_4024.
- UDP-N-acetylmuramoyl-L-alanyl-gamma-D-glutamyl-meso-2,6-diaminopimelate + D-Alanyl-D-alanine => UDP-N-acetylmuramoyl-L-alanyl-D-glutamyl-6-carboxy-L-lysyl-D-alanyl-D-alanine. ATP + UDP-N-acetylmuramoyl-L-alanyl-gamma-D-glutamyl-meso-2,6-diaminopimelate + D-Alanyl-D-alanine <=> ADP + Orthophosphate + UDP-N-acetylmuramoyl-L-alanyl-D-glutamyl-6-carboxy-L-lysyl-D-alanyl-D-alanine (R04617, EC 6.3.2.10). Catalysed by UDP-N-acetylmuramoyl-tripeptide--D-alanyl-D-alanine ligase: MKLM6_4025.
- UDP-N-acetylmuramoyl-L-alanyl-D-glutamyl-6-carboxy-L-lysyl-D-alanyl-D-alanine + di-trans,poly-cis-Undecaprenyl phosphate => Undecaprenyl-diphospho-N-acetylmuramoyl-L-alanyl-D-glutamyl-meso-2,6-diaminopimeloyl-D-alanyl-D-alanine. UDP-N-acetylmuramoyl-L-alanyl-D-glutamyl-6-carboxy-L-lysyl-D-alanyl-D-alanine + di-trans,poly-cis-Undecaprenyl phosphate <=> UMP + Undecaprenyl-diphospho-N-acetylmuramoyl-L-alanyl-D-glutamyl-meso-2,6-diaminopimeloyl-D-alanyl-D-alanine (R05630, EC 2.7.8.13). Catalysed by phospho-N-acetylmuramoyl-pentapeptide-transferase: MKLM6_4026.
- Undecaprenyl-diphospho-N-acetylmuramoyl-L-alanyl-D-glutamyl-meso-2,6-diaminopimeloyl-D-alanyl-D-alanine => Undecaprenyl-diphospho-N-acetylmuramoyl-(N-acetylglucosamine)-L-alanyl-D-glutamyl-meso-2,6-diaminopimeloyl-D-alanyl-D-alanine. Undecaprenyl-diphospho-N-acetylmuramoyl-L-alanyl-D-glutamyl-meso-2,6-diaminopimeloyl-D-alanyl-D-alanine + UDP-N-acetyl-alpha-D-glucosamine <=> Undecaprenyl-diphospho-N-acetylmuramoyl-(N-acetylglucosamine)-L-alanyl-D-glutamyl-meso-2,6-diaminopimeloyl-D-alanyl-D-alanine + UDP (R05032, EC 2.4.1.227). Catalysed by UDP-N-acetylglucosamine--N-acetylmuramyl-(pentapeptide) pyrophosphoryl-undecaprenol N-acetylglucosamine transferase: MKLM6_4029.
- UDP-N-acetyl-3-(1-carboxyvinyl)-D-glucosamine => UDP-N-acetylmuramate. UDP-N-acetylmuramate + NADP+ <=> UDP-N-acetyl-3-(1-carboxyvinyl)-D-glucosamine + NADPH + H+ (R03192, EC 1.3.1.98). Catalysed by UDP-N-acetylmuramate dehydrogenase: MKLM6_4031.
- D-Alanine <=> D-Alanyl-D-alanine. ATP + 2 D-Alanine <=> ADP + Orthophosphate + D-Alanyl-D-alanine (R01150, EC 6.3.2.4). Catalysed by D-alanine-D-alanine ligase: MKLM6_4032.
- trans,trans-Farnesyl diphosphate => di-trans,poly-cis-Undecaprenyl diphosphate. trans,trans-Farnesyl diphosphate + 8 Isopentenyl diphosphate <=> di-trans,poly-cis-Undecaprenyl diphosphate + 8 Diphosphate (R06447, EC 2.5.1.31). Catalysed by undecaprenyl diphosphate synthase: MKLM6_2603.
- di-trans,poly-cis-Undecaprenyl diphosphate => di-trans,poly-cis-Undecaprenyl phosphate. di-trans,poly-cis-Undecaprenyl diphosphate + H2O <=> di-trans,poly-cis-Undecaprenyl phosphate + Orthophosphate (R05627, EC 3.6.1.27). Catalysed by undecaprenyl-diphosphatase: MKLM6_0239; undecaprenyl-diphosphatase: MKLM6_3808.

## Other genes on the map
- MKLM6_4186: monofunctional biosynthetic peptidoglycan transglycosylase [K03814; EC 2.4.99.28]
- MKLM6_4008: peptidase [K05366; EC 2.4.99.28, 3.4.16.4]
- MKLM6_2740: penicillin-binding protein 1B [K05365; EC 2.4.99.28, 3.4.16.4]
- MKLM6_4028: cell division protein FtsW [K03588; EC 2.4.99.28]
- MKLM6_3698: rod shape-determining protein RodA [K05837; EC 2.4.99.28]
- MKLM6_3699: penicillin-binding protein 2 [K05515; EC 3.4.16.4]
- MKLM6_4023: cell division protein [K03587; EC 3.4.16.4]
- MKLM6_3067: D-alanyl-D-alanine carboxypeptidase [K07258; EC 3.4.16.4]
- MKLM6_3666: D-Ala-D-Ala carboxypeptidase [K07258; EC 3.4.16.4]
- MKLM6_2819: D-alanyl-D-alanine carboxypeptidase [K07260; EC 3.4.17.14]

This pathway is Peptidoglycan biosynthesis - Methylomonas koyamae.
KEGG pathway mko00550
Class: Metabolism > Glycan biosynthesis and metabolism

Peptidoglycan is a macromolecule made of long aminosugar strands cross-linked by short peptides. It forms the cell wall in bacteria surrounding the cytoplasmic membrane. The glycan strands are typically comprised of repeating N-acetylglucosamine (GlcNAc) and N-acetylmuramic acid (MurNAc) disaccharides. Each MurNAc is linked to a peptide of three to five amino acid residues. Disaccharide subunits are first assembled on the cytoplasmic side of the bacterial membrane on a polyisoprenoid anchor (lipid I and II). Polymerization of disaccharide subunits by transglycosylases and cross-linking of glycan strands by transpeptidases occur on the other side of the membrane. Bacterial cell wall biosynthesis inhibitors form a major class of antibiotics.
